Organism: Sorghum bicolor
Source: MapMan bin assignment (PLAZA 5.0)

Genes assigned to this bin (1):
- LOC8068706 (nudix hydrolase 9)

MapMan bin: Carbohydrate metabolism > nucleotide sugar biosynthesis > GDP-D-mannose biosynthesis > GDP-D-mannose pyrophosphohydrolase (NUDT9)
Identifier: 3.13.1.3
Parent bin: Carbohydrate metabolism > nucleotide sugar biosynthesis > GDP-D-mannose biosynthesis
